Protoheme biosynthesis in Nocardia colli

Class: Porphyrin-containing compound metabolism. Proteins placed by automatic annotation (unreviewed entries).

Member: coproporphyrinogen III oxidase (coproporphyrin-forming) (EC 1.3.3.15). Genes: F3087_32715 (A0A5N0E5Y5)
  coproporphyrinogen III + 3 O2 = coproporphyrin III + 3 H2O2 [RHEA:43436]
Member: coproporphyrin ferrochelatase (EC 4.99.1.9). Genes: cpfC (F3087_24795, A0A5N0E8V9)
  Fe-coproporphyrin III + 2 H(+) = coproporphyrin III + Fe(2+) [RHEA:49572]
